A KEGG organism pathway
Organism: Roseovarius rhodophyticola (Prokaryotes > Bacteria > Alphaproteobacteria > Roseovarius)
Genes are placed on KEGG's reference pathway by orthology. The organism may not use every step.
Only part of this genome's gene assignments is listed here.

## Genes
- secB (RZS32_007785): preprotein translocase subunit SecB [K03071]
- secE (RZS32_010960): preprotein translocase subunit SecE [K03073]
- secG (RZS32_014525): preprotein translocase subunit SecG [K03075]
- secY (RZS32_011330): preprotein translocase subunit SecY [K03076]
- ftsY (RZS32_000985): fused signal recognition particle receptor [K03110]
- tatB (RZS32_015220): sec-independent protein translocase protein TatB [K03117]
- tatC (RZS32_015225): sec-independent protein translocase protein TatC [K03118]
- yajC (RZS32_001280): preprotein translocase subunit YajC [K03210]
- yidC (RZS32_006690): YidC/Oxa1 family membrane protein insertase [K03217]
- secD (RZS32_001275): SecD/SecF fusion protein [K12257]

This pathway is Bacterial secretion system - Roseovarius rhodophyticola.
KEGG pathway rrl03070
Class: Environmental Information Processing > Membrane transport
